LPS lipid A biosynthesis in Actinomadura coerulea

Class: Bacterial outer membrane biogenesis. Proteins placed by automatic annotation (unreviewed entries).

Member: UDP-N-acetylglucosamine diphosphorylase (EC 2.7.7.23); glucosamine-1-phosphate N-acetyltransferase (EC 2.3.1.157). Genes: glmU (BKA00_006952, A0A7X0L2V1)
  N-acetyl-alpha-D-glucosamine 1-phosphate + UTP + H(+) = UDP-N-acetyl-alpha-D-glucosamine + diphosphate [RHEA:13509]
  alpha-D-glucosamine 1-phosphate + acetyl-CoA = N-acetyl-alpha-D-glucosamine 1-phosphate + CoA + H(+) [RHEA:13725]
